# Non-homologous end-joining - Lentibacillus amyloliquefaciens
KEGG pathway lao03450
Organism: Lentibacillus amyloliquefaciens (Prokaryotes > Bacteria > Bacilli > Lentibacillus)
The steps and any description are KEGG's general ones. This genome's genes are matched to them by orthology.
Class: Genetic Information Processing > Replication and repair

[Genes]
- AOX59_15430: Ku protein [K10979]
- AOX59_15425: ATP-dependent DNA ligase [K01971; EC 6.5.1.1]
